Organism: Paracoccus seriniphilus. Proteins placed by automatic annotation (unreviewed entries).

Member: carnitine 3-dehydrogenase (EC 1.1.1.108). Genes: SAMN05444959_10622 (A0A239PV83)
  carnitine + NAD(+) = 3-dehydrocarnitine + NADH + H(+) [RHEA:19265]

Pathway: carnitine metabolism (amine and polyamine metabolism) in Paracoccus seriniphilus.
